Coenzyme metabolism > molybdenum cofactor biosynthesis > precursor Z biosynthesis > cyclic pyranopterin monophosphate synthase (CNX2)
Oryza sativa Kitaake, MapMan bin assignment (PLAZA 5.0)

Identifier: 7.1.1.1
Parent bin: Coenzyme metabolism > molybdenum cofactor biosynthesis > precursor Z biosynthesis

Genes assigned to this bin (2):
- OsKitaake02g113200
- OsKitaake12g140200
